GMP biosynthesis in Sphingomonas xinjiangensis

Class: Purine metabolism. Proteins placed by automatic annotation (unreviewed entries).

Sub-pathway: GMP from XMP (L-Gln route)
Step 1 of 1: GMP synthase (glutamine-hydrolyzing) (EC 6.3.5.2). Genes: guaA (FHT02_000834, A0A840YPB6)
  XMP + L-glutamine + ATP + H2O = GMP + L-glutamate + AMP + diphosphate + 2 H(+) [RHEA:11680]
